L-homocysteine biosynthesis in Nocardioides euryhalodurans

Class: Amino-acid biosynthesis. Proteins placed by automatic annotation (unreviewed entries).

Sub-pathway: L-homocysteine from S-adenosyl-L-homocysteine
Step 1 of 1: adenosylhomocysteinase (EC 3.13.2.1). Genes: ahcY (EXE57_06500, A0A4P7GJ15)
  S-adenosyl-L-homocysteine + H2O = L-homocysteine + adenosine [RHEA:21708]
